Protein lipoylation via endogenous pathway in Okibacterium fritillariae

Class: Protein modification. Proteins placed by automatic annotation (unreviewed entries).

Sub-pathway: protein N(6)-(lipoyl)lysine from octanoyl-[acyl-carrier-protein]
Step 1 of 2: lipoyl(octanoyl) transferase (EC 2.3.1.181). Genes: lipB (SAMN06309945_1276, A0A1T5J6J3)
  octanoyl-[ACP] + L-lysyl-[protein] = N(6)-octanoyl-L-lysyl-[protein] + holo-[ACP] + H(+) [RHEA:17665]
Step 2 of 2: lipoyl synthase (EC 2.8.1.8). Genes: lipA (SAMN06309945_1275, A0A1T5J6U7)
  [[Fe-S] cluster scaffold protein carrying a second [4Fe-4S](2+) cluster] + N(6)-octanoyl-L-lysyl-[protein] + 2 oxidized [2Fe-2S]-[ferredoxin] + 2 S-adenosyl-L-methionine + 4 H(+) = [[Fe-S] cluster scaffold protein] + N(6)-[(R)-dihydrolipoyl]-L-lysyl-[protein] + 4 Fe(3+) + 2 hydrogen sulfide + 2 5'-deoxyadenosine + 2 L-methionine + 2 reduced [2Fe-2S]-[ferredoxin] [RHEA:16585]
